Organism: Kangiella geojedonensis. Proteins placed by automatic annotation (unreviewed entries).

Member: glycerol-3-phosphate dehydrogenase [NAD(P)(+)] (EC 1.1.1.94); glycerol-3-phosphate dehydrogenase (NAD(+)) (EC 1.1.1.8). Genes: gpsA (TQ33_0301, A0A0F6TP68)
  sn-glycerol 3-phosphate + NAD(+) = dihydroxyacetone phosphate + NADH + H(+) [RHEA:11092]
  sn-glycerol 3-phosphate + NADP(+) = dihydroxyacetone phosphate + NADPH + H(+) [RHEA:11096]

Pathway: glycerophospholipid metabolism (membrane lipid metabolism) in Kangiella geojedonensis.
